A KEGG organism pathway
Organism: Ptychodera flava (Eukaryotes > Animals > other Deuterostomes > Hemichordates)
Genes are placed on KEGG's reference pathway by orthology. The organism may not use every step.

[Reactions]
  OPC8-CoA => trans-2-Enoyl-OPC8-CoA. OPC8-CoA + FAD <=> trans-2-Enoyl-OPC8-CoA + FADH2 (R07888, EC 1.3.3.6). Catalysed by acyl-CoA oxidase: 139115119, 139115120, 139115125, 139115139, 139115222, 139115225, 139115226, 139115227, 139115359, 139115361, 139115362, 139115479, 139145062.
  3-Oxo-OPC8-CoA => OPC6-CoA. OPC6-CoA + Acetyl-CoA <=> CoA + 3-Oxo-OPC8-CoA (R07891, EC 2.3.1.16). Catalysed by acetyl-CoA acyltransferase 1: 139128260, 139140081.
  OPC6-CoA => trans-2-Enoyl-OPC6-CoA. OPC6-CoA + FAD <=> trans-2-Enoyl-OPC6-CoA + FADH2 (R07892, EC 1.3.3.6). Catalysed by acyl-CoA oxidase: 139115119, 139115120, 139115125, 139115139, 139115222, 139115225, 139115226, 139115227, 139115359, 139115361, 139115362, 139115479, 139145062.
  3-Oxo-OPC6-CoA => OPC4-CoA. OPC4-CoA + Acetyl-CoA <=> CoA + 3-Oxo-OPC6-CoA (R07895, EC 2.3.1.16). Catalysed by acetyl-CoA acyltransferase 1: 139128260, 139140081.
  OPC4-CoA => trans-2-Enoyl-OPC4-CoA. OPC4-CoA + FAD <=> trans-2-Enoyl-OPC4-CoA + FADH2 (R07896, EC 1.3.3.6). Catalysed by acyl-CoA oxidase: 139115119, 139115120, 139115125, 139115139, 139115222, 139115225, 139115226, 139115227, 139115359, 139115361, 139115362, 139115479, 139145062.
  3-Oxo-OPC4-CoA => (+)-7-Isojasmonic acid CoA. (+)-7-Isojasmonic acid CoA + Acetyl-CoA <=> CoA + 3-Oxo-OPC4-CoA (R07899, EC 2.3.1.16). Catalysed by acetyl-CoA acyltransferase 1: 139128260, 139140081.
  (9Z,12Z,15Z)-Octadecatrienoic acid => Stearidonic acid. (9Z,12Z,15Z)-Octadecatrienoic acid + Reduced acceptor + Oxygen <=> Stearidonic acid + Acceptor + 2 H2O (R07861, EC 1.14.19.-). Catalysed by acyl-CoA 6-desaturase (Delta-6 desaturase): 139143304, 139143924.
  Phosphatidylcholine => (9Z,12Z,15Z)-Octadecatrienoic acid. Phosphatidylcholine + H2O <=> 1-Acyl-sn-glycero-3-phosphocholine + (9Z,12Z,15Z)-Octadecatrienoic acid (R07859, EC 3.1.1.4). Catalysed by secretory phospholipase A2: 139114980, 139116671, 139116672, 139117787, 139119188, 139119404, 139119412, 139121102, 139121108, 139121293, 139121879, 139123237, 139131839, 139144782, 139147221, 139148031; phospholipase B1, membrane-associated: 139150007, 139150008, 139150733; calcium-independent phospholipase A2: 139151833; HRAS-like suppressor 3: 139132473.
  Phosphatidylcholine => (9Z,12Z,15Z)-Octadecatrienoic acid. Phosphatidylcholine + H2O <=> 2-Acyl-sn-glycero-3-phosphocholine + (9Z,12Z,15Z)-Octadecatrienoic acid (R07860, EC 3.1.1.32). Catalysed by HRAS-like suppressor 3: 139132473.

[Other genes on the map]
  139146173

This pathway is alpha-Linolenic acid metabolism - Ptychodera flava.
KEGG pathway pfll00592
Class: Metabolism > Lipid metabolism
